Lipid IV(A) biosynthesis in Sinorhizobium glycinis

Class: Glycolipid biosynthesis. Proteins placed by automatic annotation (unreviewed entries).

Sub-pathway: lipid IV(A) from (3R)-3-hydroxytetradecanoyl-[acyl-carrier-protein] and UDP-N-acetyl-alpha-D-glucosamine
Step 1 of 6: acyl-[acyl-carrier-protein]--UDP-N-acetylglucosamine O-acyltransferase (EC 2.3.1.129). Genes: lpxA (AU381_24485, A0A178XGW7)
  a (3R)-hydroxyacyl-[ACP] + UDP-N-acetyl-alpha-D-glucosamine = a UDP-3-O-[(3R)-3-hydroxyacyl]-N-acetyl-alpha-D-glucosamine + holo-[ACP] [RHEA:67812]
Step 2 of 6: UDP-3-O-acyl-N-acetylglucosamine deacetylase (EC 3.5.1.108). Genes: lpxC (AU381_22765, A0A178XT94)
  a UDP-3-O-[(3R)-3-hydroxyacyl]-N-acetyl-alpha-D-glucosamine + H2O = a UDP-3-O-[(3R)-3-hydroxyacyl]-alpha-D-glucosamine + acetate [RHEA:67816]
Step 6 of 6: tetraacyldisaccharide 4'-kinase (EC 2.7.1.130). Genes: lpxK (AU381_03210, A0A178Y2E1)
  a lipid A disaccharide + ATP = a lipid IVA + ADP + H(+) [RHEA:67840]
